Adenosylcobalamin biosynthesis in Billgrantia endophytica

Class: Cofactor biosynthesis. Proteins placed by automatic annotation (unreviewed entries).

Sub-pathway: adenosylcobalamin from cob(II)yrinate a,c-diamide
Step 2 of 7: corrinoid adenosyltransferase (EC 2.5.1.17). Genes: cobO (C1H69_00315, A0A2N7UE83)
  2 cob(II)yrinate a,c diamide + reduced [electron-transfer flavoprotein] + 2 ATP = 2 adenosylcob(III)yrinate a,c-diamide + 2 triphosphate + oxidized [electron-transfer flavoprotein] + 3 H(+) [RHEA:11528]
  2 cob(II)alamin + reduced [electron-transfer flavoprotein] + 2 ATP = 2 adenosylcob(III)alamin + 2 triphosphate + oxidized [electron-transfer flavoprotein] + 3 H(+) [RHEA:28671]
Step 2 of 7: corrinoid adenosyltransferase (EC 2.5.1.17). Genes: C1H69_09635 (A0A2N7U4W1)
  2 cob(II)alamin + reduced [electron-transfer flavoprotein] + 2 ATP = 2 adenosylcob(III)alamin + 2 triphosphate + oxidized [electron-transfer flavoprotein] + 3 H(+) [RHEA:28671]
  2 cob(II)yrinate a,c diamide + reduced [electron-transfer flavoprotein] + 2 ATP = 2 adenosylcob(III)yrinate a,c-diamide + 2 triphosphate + oxidized [electron-transfer flavoprotein] + 3 H(+) [RHEA:11528]
Step 5 of 7: adenosylcobinamide-phosphate guanylyltransferase (EC 2.7.7.62); adenosylcobinamide kinase (EC 2.7.1.156). Genes: C1H69_00275 (A0A2N7UE54)
  adenosylcob(III)inamide phosphate + GTP + H(+) = adenosylcob(III)inamide-GDP + diphosphate [RHEA:22712]
  adenosylcob(III)inamide + GTP = adenosylcob(III)inamide phosphate + GDP + H(+) [RHEA:15765]
  adenosylcob(III)inamide + ATP = adenosylcob(III)inamide phosphate + ADP + H(+) [RHEA:15769]
Step 5 of 7: adenosylcobinamide-phosphate guanylyltransferase (EC 2.7.7.62); adenosylcobinamide kinase (EC 2.7.1.156). Genes: C1H69_00290 (A0A2N7UED6)
  adenosylcob(III)inamide phosphate + GTP + H(+) = adenosylcob(III)inamide-GDP + diphosphate [RHEA:22712]
  adenosylcob(III)inamide + ATP = adenosylcob(III)inamide phosphate + ADP + H(+) [RHEA:15769]
  adenosylcob(III)inamide + GTP = adenosylcob(III)inamide phosphate + GDP + H(+) [RHEA:15765]
Step 7 of 7: adenosylcobinamide-GDP ribazoletransferase (EC 2.7.8.26). Genes: cobS (C1H69_00280, A0A2N7UE86)
  alpha-ribazole + adenosylcob(III)inamide-GDP = adenosylcob(III)alamin + GMP + H(+) [RHEA:16049]
  alpha-ribazole 5'-phosphate + adenosylcob(III)inamide-GDP = adenosylcob(III)alamin 5'-phosphate + GMP + H(+) [RHEA:23560]

Not placed at a step:
Member: threonine-phosphate decarboxylase (EC 4.1.1.81). Genes: C1H69_00270 (A0A2N7UEC7)
  O-phospho-L-threonine + H(+) = (R)-1-aminopropan-2-yl phosphate + CO2 [RHEA:11492]
Other members. Genes: cobD (C1H69_00265, A0A2N7UE95), cobQ (C1H69_00350, A0A2N7UEE5)
